Urate degradation in Bugula neritina

Class: Purine metabolism. Proteins placed by automatic annotation (unreviewed entries).

Sub-pathway: (S)-allantoin from urate
Step 1 of 3: factor independent urate hydroxylase (EC 1.7.3.3). Genes: EB796_025271 (A0A7J7IRA9), EB796_007778 (A0A7J7K5K2)
  urate + O2 + H2O = 5-hydroxyisourate + H2O2 [RHEA:21368]
Step 3 of 3: 2-oxo-4-hydroxy-4-carboxy-5-ureidoimidazoline decarboxylase (EC 4.1.1.97). Genes: EB796_004783 (A0A7J7KFA0), EB796_004779 (A0A7J7KG85)
  5-hydroxy-2-oxo-4-ureido-2,5-dihydro-1H-imidazole-5-carboxylate + H(+) = (S)-allantoin + CO2 [RHEA:26301]
